Chlorella Ohadii GEM (fayazsoleymani/c_ohadii_GEM): Entner-Doudoroff pathway III (semi-phosphorylative)
Organism: Chlorella ohadii
3 reactions and 5 genes.

- D-glucono-1,5-lactone + H2O => D-gluconate + H+ in the cytoplasm. gluconolactonase (EC 3.1.1.17), encoded by KAI7843164.1.
- phosphoenolpyruvate + H2O => 2-phospho-D-glycerate in the cytoplasm. phosphoglycerate enolase;phosphopyruvate hydratase (EC 4.2.1.11), encoded by KAI7836164.1.
- 2-phospho-D-glycerate => 3-phospho-D-glycerate in the cytoplasm. 2,3-bisphosphoglycerate-independent phosphoglycerate mutase;2,3-bisphosphoglycerate-dependent phosphoglycerate mutase;cofactor-independent phosphoglycerate mutase (EC 5.4.2.12), encoded by KAI7842857.1 or KAI7837955.1 or KAI7845742.1.

Genes: KAI7842857.1, KAI7837955.1, KAI7845742.1, KAI7843164.1, KAI7836164.1